One subsystem of Saccharomyces_eubayanus (Yeast-Species-GEMs, models), a genome-scale metabolic model of Saccharomyces eubayanus: 3 reactions and 3 genes.

reaction | equation | compartment | EC | gene rule | PMID
2-aceto-2-hydroxybutanoate synthase | 2-oxobutanoate + H+ + pyruvate -> (S)-2-acetyl-2-hydroxybutanoate + carbon dioxide | mitochondrion | 2.2.1.6 | (A0A0L8RMZ9_SACEU and A0A0L8RDY9_SACEU) or A0A0L8RDY9_SACEU | -
3-isopropylmalate dehydrogenase | (2R,3S)-3-isopropylmalate + NAD -> (2S)-2-isopropyl-3-oxosuccinate + H+ + NADH | cytoplasm | 1.1.1.85 | A0A0L8RMZ4_SACEU | -
acetolactate synthase | H+ + 2 pyruvate -> 2-acetyllactic acid + carbon dioxide | mitochondrion | 2.2.1.6 | (A0A0L8RMZ9_SACEU and A0A0L8RDY9_SACEU) or A0A0L8RDY9_SACEU | -

Subsystem: C5-Branched dibasic acid metabolism